Riboflavin/FAD biosynthesis in Flammeovirga MY04

Genome GCF_001682195.2 (Bacteroidota); 8 of 12 orthologous groups present.

- ribA, GTP cyclohydrolase II (COG0807; EC 3.5.4.25): MY04_RS05825 (WP_066207581.1, 405 aa)
  GTP + 4 H2O = 2,5-diamino-6-hydroxy-4-(5-phosphoribosylamino)-pyrimidine + formate + 2 phosphate + 3 H(+)
- ArfB, 2-amino-5-formylamino-6-ribosylaminopyrimidin-4-one 5'-monophosphate deformylase (COG1402; EC 3.5.1.102): MY04_RS24415 (WP_066216782.1, 253 aa)
  2-amino-5-formylamino-6-(5-phospho-D-ribosylamino)pyrimidin-4(3H)-one + H2O = 2,5-diamino-6-(1-D-ribosylamino)pyrimidin-4(3H)-one 5'-phosphate + formate + H(+)
- RibD1, Diaminohydroxyphosphoribosylaminopyrimidine deaminase (COG0117; EC 3.5.4.26): MY04_RS09855 (WP_066209147.1, 351 aa)
  2,5-diamino-6-hydroxy-4-(5-phosphoribosylamino)-pyrimidine + H2O + H(+) = 5-amino-6-(5-phospho-D-ribosylamino)uracil + NH4(+)
- RibD2, 5-amino-6-(5-phosphoribosylamino)uracil reductase (COG1985; EC 1.1.1.193): MY04_RS09855 (WP_066209147.1, 351 aa)
  5-amino-6-(5-phospho-D-ribitylamino)uracil + NADP(+) = 5-amino-6-(5-phospho-D-ribosylamino)uracil + NADPH + H(+)
- RibB, 3,4-dihydroxy-2-butanone 4-phosphate synthase (COG0108; EC 4.1.99.12): MY04_RS05825 (WP_066207581.1, 405 aa)
  D-ribulose 5-phosphate = (2S)-2-hydroxy-3-oxobutyl phosphate + formate + H(+)
- RibE, 6,7-dimethyl-8-ribityllumazine synthase (COG0054; EC 2.5.1.78): MY04_RS06190 (WP_066207730.1, 160 aa)
  (2S)-2-hydroxy-3-oxobutyl phosphate + 5-amino-6-(D-ribitylamino)uracil = 6,7-dimethyl-8-(1-D-ribityl)lumazine + phosphate + 2 H2O + H(+)
- RibC, Riboflavin synthase (COG0307; EC 2.5.1.9): MY04_RS14985 (WP_066210848.1, 196 aa)
  2 6,7-dimethyl-8-(1-D-ribityl)lumazine + H(+) = 5-amino-6-(D-ribitylamino)uracil + riboflavin
- RibF1, FAD synthase (COG0196; EC 2.7.7.2): MY04_RS20065 (WP_066212753.1, 312 aa)
  FMN + ATP + H(+) = FAD + diphosphate
Not found in this genome: gch3 (COG2429), RibCA (COG1731), RifK (COG1339), RibL (COG0615)
